ECM-receptor interaction - Bison bison bison (American bison)
KEGG pathway bbis04512
Organism: Bison bison bison (American bison) (Eukaryotes > Animals > Mammals > Artiodactyla)
Derived from the reference map by orthology, which does not show that the pathway is active here.
Class: Environmental Information Processing > Signaling molecules and interaction

Interactions and regulation (reference wiring, genes placed by orthology)
- COL1A2 group (COL1A2, COL1A1, COL2A1, COL4A2, COL4A1, COL4A3, COL4A4, COL6A2, COL6A1, COL6A5, COL6A6, COL6A3, COL9A3, COL9A1, COL9A2, 105000759 [COL6A]) activates the complex of ITGB1 + ITGA1.
- LAMC1 group (LAMC1, LAMB1, LAMA2, LAMA1, LAMA5, LAMA4, LAMB3, LAMB4, LAMC2, LAMC3, 104980294 [LAMA3_5], 104997220 [LAMB2], 104997293 [LAMB2]) activates the complex of ITGB1 + ITGA1.
- COL1A2 group activates the complex of ITGA2 + ITGB1.
- LAMC1 group activates the complex of ITGA2 + ITGB1.
- FN1 activates the complex of ITGA8 + ITGB1.
- VTN activates the complex of ITGA8 + ITGB1.
- TNXB group (TNXB, TNC, TNN, TNR) activates the complex of ITGA8 + ITGB1.
- The complex of NPNT + FREM2/FREM1 + FRAS1 activates the complex of ITGA8 + ITGB1.
- VTN activates the complex of ITGAV + ITGB3.
- FN1 activates the complex of ITGAV + ITGB3.
- VWF activates the complex of ITGAV + ITGB3.
- SPP1 activates the complex of ITGAV + ITGB3.
- IBSP activates the complex of ITGAV + ITGB3.
- DMP1 activates the complex of ITGAV + ITGB3.
- MEPE activates the complex of ITGAV + ITGB3.
- COL1A2 group activates CD44.
- CD44 is linked to Hyaluronic acid via Hyaluronic acid.
- FN1 activates CD44.
- LAMC1 group activates CD44.
- COL1A2 group activates SDC1/SDC4.
- FN1 activates SDC1/SDC4.
- CHAD activates the complex of ITGA2 + ITGB1.
- LAMC1 group activates the complex of ITGA3 + ITGB1.
- 104990283 [RELN] activates the complex of ITGA3 + ITGB1.
- THBS1 group (THBS1, THBS4, THBS2, THBS3, COMP) activates the complex of ITGA3 + ITGB1.
- COL1A2 group activates the complex of ITGA3 + ITGB1.
- TNXB group activates the complex of ITGA9 + ITGB1.
- SPP1 activates the complex of ITGA9 + ITGB1.
- COL1A2 group activates the complex of ITGA9 + ITGB1.
- LAMC1 group activates the complex of ITGA9 + ITGB1.
- TNXB group activates the complex of ITGAV + ITGB3.
- THBS1 group activates the complex of ITGAV + ITGB3.
- VTN activates the complex of ITGA2B + ITGB3.
- FN1 activates the complex of ITGA2B + ITGB3.
- VWF activates the complex of ITGA2B + ITGB3.
- THBS1 group activates the complex of ITGA2B + ITGB3.
- THBS1 group activates SDC1/SDC4.
- TNXB group activates SDC1/SDC4.
- LAMC1 group activates SV2B/SV2A/SV2C.
- FN1 activates the complex of ITGA3 + ITGB1.
- FN1 activates the complex of ITGA4 + ITGB1.
- SPP1 activates the complex of ITGA4 + ITGB1.
- COL1A2 group activates the complex of ITGA10 + ITGB1.
- COL1A2 group activates the complex of ITGA11 + ITGB1.
- FN1 activates the complex of ITGAV + ITGB1.
- VTN activates the complex of ITGAV + ITGB5.
- IBSP activates the complex of ITGAV + ITGB5.
- SPP1 activates the complex of ITGAV + ITGB5.
- FN1 activates the complex of ITGB6 + ITGAV.
- THBS1 group activates 104994511 [CD36]/104994513 [CD36]/104994562 [CD36].
- VWF activates GP5.
- COL1A2 group activates GP6.
- FN1 activates the complex of ITGA5 + ITGB1.
- LAMC1 group activates the complex of ITGA6 + ITGB1.
- SPP1 activates the complex of ITGAV + ITGB1.
- VTN activates the complex of ITGAV + ITGB1.
- DSPP activates the complex of ITGAV + ITGB1.
- TNXB group activates the complex of ITGB6 + ITGAV.
- COL1A2 group activates the complex of ITGB8 + ITGAV.
- FN1 activates the complex of ITGB8 + ITGAV.
- LAMC1 group activates the complex of ITGB8 + ITGAV.
- DSPP activates the complex of ITGB6 + ITGAV.
- LAMC1 group activates DAG1.
- AGRN activates DAG1.
- HSPG2 activates DAG1.
- THBS1 group activates CD47.
- LAMC1 group activates the complex of ITGA7 + ITGB1.
- FN1 activates the complex of ITGA4 + ITGB7.
- VTN activates the complex of ITGB8 + ITGAV.
- LAMC1 group activates the complex of ITGB4 + ITGA6.
- HMMR is linked to Hyaluronic acid via Hyaluronic acid.

Genes
- VWF (104992339): LOW QUALITY PROTEIN: von Willebrand factor [K03900]
- THBS4 (104984732): thrombospondin-4 [K04659]
- THBS2 (104985778): LOW QUALITY PROTEIN: thrombospondin-2 [K04659]
- THBS3 (104987407): thrombospondin-3 [K04659]
- COMP (104993897): cartilage oligomeric matrix protein [K04659]
- LAMC1 (104998110): laminin subunit gamma-1 [K05635]
- LAMB1 (104989710): laminin subunit beta-1 [K05636]
- LAMA2 (104984744): laminin subunit alpha-2 isoform X1 [K05637]
- LAMA1 (105002469): laminin subunit alpha-1 isoform X1 [K05637]
- FN1 (105003740): fibronectin isoform X1 [K05717]
- ITGB1 (105002990): integrin beta-1 isoform X1 [K05719]
- COL1A2 (104988442): collagen alpha-2(I) chain [K06236]
- COL1A1 (104990617): collagen alpha-1(I) chain [K06236]
- COL4A2 (104982141): collagen alpha-2(IV) chain [K06237]
- COL4A1 (104982142): collagen alpha-1(IV) chain [K06237]
- COL4A3 (104986452): collagen alpha-3(IV) chain [K06237]
- COL4A4 (104986509): collagen alpha-4(IV) chain [K06237]
- COL6A2 (104984999): collagen alpha-2(VI) chain [K06238]
- COL6A1 (104985000): collagen alpha-1(VI) chain [K06238]
- COL6A5 (105000743): collagen alpha-5(VI) chain isoform X1 [K06238]
- COL6A6 (105000744): collagen alpha-6(VI) chain [K06238]
- 105000759: LOW QUALITY PROTEIN: collagen alpha-4(VI) chain-like [K06238]
- COL6A3 (105004429): collagen alpha-3(VI) chain [K06238]
- 104980294: laminin, alpha 3/5 [K06240]
- LAMA5 (104990035): laminin subunit alpha-5 [K06240]
- LAMA4 (105000633): laminin subunit alpha-4 isoform X1 [K06241]
- 104997220: laminin, beta 2 [K06243]
- 104997293: laminin, beta 2 [K06243]
- LAMB3 (104986342): laminin subunit beta-3 [K06244]
- LAMB4 (104989732): LOW QUALITY PROTEIN: laminin subunit beta-4 [K06245]
- LAMC2 (104998109): laminin subunit gamma-2 [K06246]
- LAMC3 (105000876): LOW QUALITY PROTEIN: laminin subunit gamma-3 [K06247]
- CHAD (104990622): chondroadherin [K06248]
- 104990283: reelin [K06249; EC 3.4.21.-]
- SPP1 (105003180): osteopontin [K06250]
- VTN (105003960): vitronectin [K06251]
- TNXB (104983977): tenascin-X [K06252]
- TNC (104985125): tenascin [K06252]
- TNN (104995998): tenascin-N [K06252]
- TNR (104996001): tenascin-R [K06252]
- IBSP (105003182): bone sialoprotein 2 [K06253]
- AGRN (104996106): agrin [K06254]
- HSPG2 (104981234): LOW QUALITY PROTEIN: basement membrane-specific heparan sulfate proteoglycan core protein [K06255]
- CD44 (104982468): CD44 antigen isoform X1 [K06256]
- SDC1 (104989012): syndecan-1 [K06257]
- SV2B (104982750): synaptic vesicle glycoprotein 2B [K06258]
- SV2A (104987687): synaptic vesicle glycoprotein 2A [K06258]
- SV2C (104994140): synaptic vesicle glycoprotein 2C [K06258]
- 104994511: platelet glycoprotein 4 [K06259]
- 104994513: platelet glycoprotein 4-like [K06259]
- 104994562: LOW QUALITY PROTEIN: platelet glycoprotein 4-like [K06259]
- GP5 (104984584): LOW QUALITY PROTEIN: platelet glycoprotein V [K06260]
- GP6 (105001784): platelet glycoprotein VI [K06264]
- DAG1 (104997204): dystroglycan 1 [K06265]
- CD47 (104987551): leukocyte surface antigen CD47 [K06266]
- HMMR (105005372): hyaluronan mediated motility receptor isoform X1 [K06267]
- ITGA2B (104982983): integrin alpha-IIb isoform X1 [K06476]
- ITGA1 (105001060): integrin alpha-1 [K06480]
- ITGA2 (105001056): integrin alpha-2 isoform X1 [K06481]
- ITGA3 (104990610): LOW QUALITY PROTEIN: integrin alpha-3 [K06482]
- ITGA4 (104984201): integrin alpha-4 [K06483]
- ITGA5 (105001611): integrin alpha-5 [K06484]
- ITGA6 (104991399): integrin alpha-6 [K06485]
- ITGAV (105002887): integrin alpha-V isoform X1 [K06487]
- ITGB3 (105000519): integrin beta-3 isoform X1 [K06493]
- ITGB4 (105000351): integrin beta-4 isoform X1 [K06525]
- ITGA7 (104988151): LOW QUALITY PROTEIN: integrin alpha-7 [K06583]
- ITGA8 (105003040): integrin alpha-8 [K06584]
- ITGA9 (104985375): integrin alpha-9 [K06585]
- ITGA10 (104983738): integrin alpha-10 [K06586]
- ITGA11 (104984659): integrin alpha-11 [K06587]
- ITGB5 (104984522): integrin beta-5 [K06588]
- ITGB6 (105002400): integrin beta-6 isoform X1 [K06589]
- ITGB7 (105001572): integrin beta-7 [K06590]
- ITGB8 (104983344): integrin beta-8 [K06591]
- NPNT (104994616): nephronectin [K06824]
- COL9A3 (104986201): collagen alpha-3(IX) chain [K08131]
- COL9A1 (104994833): LOW QUALITY PROTEIN: collagen alpha-1(IX) chain [K08131]
- COL9A2 (105004989): collagen alpha-2(IX) chain [K08131]
- SDC4 (104998457): syndecan-4 [K16338]
- THBS1 (104994392): thrombospondin-1 [K16857]
- COL2A1 (104986857): collagen alpha-1(II) chain [K19719]
- DMP1 (104994282): dentin matrix acidic phosphoprotein 1 [K23328]
- FRAS1 (104992897): extracelluar matrix protein FRAS1 [K23379]
- FREM2 (104985514): FRAS1-related extracelluar matrix protein 1/2 [K23380]
- FREM1 (105000933): FRAS1-related extracelluar matrix protein 1/2 [K23380]
- DSPP (104984152): dentin sialophosphoprotein [K23573]
- MEPE (105003181): matrix extracellular phosphoglycoprotein [K26442]
